GMP biosynthesis in Georgenia ruanii

Class: Purine metabolism. Proteins placed by automatic annotation (unreviewed entries).

Sub-pathway: GMP from XMP (L-Gln route)
Step 1 of 1: GMP synthase (glutamine-hydrolyzing) (EC 6.3.5.2). Genes: guaA (GB882_01990, A0A7J9USU7)
  XMP + L-glutamine + ATP + H2O = GMP + L-glutamate + AMP + diphosphate + 2 H(+) [RHEA:11680]
